Phosphatidylethanolamine biosynthesis in Allofrancisella frigidaquae

Class: Phospholipid metabolism. Proteins placed by automatic annotation (unreviewed entries).

Sub-pathway: phosphatidylethanolamine from CDP-diacylglycerol
Step 2 of 2: phosphatidylserine decarboxylase (EC 4.1.1.65). Genes: psd (E3E15_01665, A0A6M3HSL9)
  a 1,2-diacyl-sn-glycero-3-phospho-L-serine + H(+) = a 1,2-diacyl-sn-glycero-3-phosphoethanolamine + CO2 [RHEA:20828]
